Glycerophospholipid metabolism in Tetragenococcus solitarius NBRC 100494
Subsystem of EMBL GEMs Tetragenococcus solitarius NBRC 100494, a genome-scale metabolic model of Tetragenococcus solitarius NBRC 100494. It holds 93 reactions and 10 genes.
The model file names no subsystems; reactions are grouped by the subsystem or pathway that their identifiers have in BiGG, VMH, KEGG or MetaCyc, so a group may be only a fragment of its pathway.

- 2-Acyl-sn-glycero-3-phosphoethanolamine (n-C16:0) + ATP + Hexadecanoate (n-C16:0) => AMP + Phosphatidylethanolamine (dihexadecanoyl, n-C16:0) + Diphosphate in the cytosol. 2-acyl-glycerophospho-ethanolamine acyltransferase (n-C16:0) (EC 2.3.1.40), encoded by WP_083498233.1.
- 2-Acyl-sn-glycero-3-phosphoethanolamine (n-C16:1) + ATP + Hexadecenoate (n-C16:1) => AMP + Phosphatidylethanolamine (dihexadec-9enoyl, n-C16:1) + Diphosphate in the cytosol. 2-acyl-glycerophospho-ethanolamine acyltransferase (n-C16:1), encoded by WP_083498233.1.
- Dodecanoyl-ACP (n-C12:0ACP) + H+ + Phosphate => Acyl carrier protein + Dodecanoly-phosphate (n-C12:0) in the cytosol. Acyl-(acyl carrier protein):phosphate acyltransferase (C12:0), encoded by WP_068709810.1.
- Dodecanoly-phosphate (n-C12:0) + Glycerol 3-phosphate => 1-dodecanoyl-sn-glycerol 3-phosphate + H+ + Phosphate in the cytosol. Acyl-phosphate:glycerol-3-phosphate acyltransferase (C12:0), encoded by WP_068706720.1.
- 1-dodecanoyl-sn-glycerol 3-phosphate + Dodecanoyl-ACP (n-C12:0ACP) => Acyl carrier protein + 1,2-didodecanoyl-sn-glycerol 3-phosphate in the cytosol. 1-tetradecanoyl-sn-glycerol 3-phosphate O-acyltransferase (n-C12:0) (EC 2.3.1.51), no gene assigned.
- CTP + H+ + 1,2-didodecanoyl-sn-glycerol 3-phosphate => CDP-1,2-didodecanoylglycerol + Diphosphate in the cytosol. CDP-diacylglycerol synthetase (n-C12:0) (EC 2.7.7.41), encoded by WP_068707757.1.
- CDP-1,2-didodecanoylglycerol + Glycerol 3-phosphate => CMP + H+ + Phosphatidylglycerophosphate (didodecanoyl, n-C12:0) in the cytosol. Phosphatidylglycerol synthase (n-C12:0) (EC 2.7.8.5), no gene assigned.
- H2O + 1,2-didodecanoyl-sn-glycerol 3-phosphate => 1,2-Diacyl-sn-glycerol (didodecanoyl, n-C12:0) + Phosphate in the cytosol. Phosphatidate phosphatase (n-C12:0), no gene assigned.
- 1,2-Diacyl-sn-glycerol (didodecanoyl, n-C12:0) + ATP => ADP + H+ + 1,2-didodecanoyl-sn-glycerol 3-phosphate in the cytosol. Diacylglycerol kinase (n-C12:0), encoded by WP_068706548.1.
- H+ + Myristoyl-ACP (n-C14:0ACP) + Phosphate => Acyl carrier protein + Tetradecanoyl-phosphate (n-C14:0) in the cytosol. Acyl-(acyl carrier protein):phosphate acyltransferase (C14:0), encoded by WP_068709810.1.
- Glycerol 3-phosphate + Tetradecanoyl-phosphate (n-C14:0) => 1-tetradecanoyl-sn-glycerol 3-phosphate + H+ + Phosphate in the cytosol. Acyl-phosphate:glycerol-3-phosphate acyltransferase (C14:0), encoded by WP_068706720.1.
- 1-tetradecanoyl-sn-glycerol 3-phosphate + Myristoyl-ACP (n-C14:0ACP) => Acyl carrier protein + 1,2-ditetradecanoyl-sn-glycerol 3-phosphate in the cytosol. 1-tetradecanoyl-sn-glycerol 3-phosphate O-acyltransferase (n-C14:0) (EC 2.3.1.51), no gene assigned.
- CTP + H+ + 1,2-ditetradecanoyl-sn-glycerol 3-phosphate => CDP-1,2-ditetradecanoylglycerol + Diphosphate in the cytosol. CDP-diacylglycerol synthetase (n-C14:0) (EC 2.7.7.41), encoded by WP_068707757.1.
- CDP-1,2-ditetradecanoylglycerol + L-Serine => CMP + H+ + Phosphatidylserine (ditetradecanoyl, n-C14:0) in the cytosol. Phosphatidylserine syntase (n-C14:0), no gene assigned.
- H+ + Phosphatidylserine (ditetradecanoyl, n-C14:0) => CO2 + Phosphatidylethanolamine (ditetradecanoyl, n-C14:0) in the cytosol. Phosphatidylserine decarboxylase (n-C14:0), no gene assigned.
- H2O + 1,2-ditetradecanoyl-sn-glycerol 3-phosphate => 1,2-Diacyl-sn-glycerol (ditetradecanoyl, n-C14:0) + Phosphate in the cytosol. Phosphatidate phosphatase (n-C14:0), no gene assigned.
- 1,2-Diacyl-sn-glycerol (ditetradecanoyl, n-C14:0) + ATP => ADP + H+ + 1,2-ditetradecanoyl-sn-glycerol 3-phosphate in the cytosol. Diacylglycerol kinase (n-C14:0), encoded by WP_068706548.1.
- H+ + Phosphate + Cis-tetradec-7-enoyl-[acyl-carrier protein] (n-C14:1) => Acyl carrier protein + Tetradecanoyl-phosphate (n-C14:1) in the cytosol. Acyl-(acyl carrier protein):phosphate acyltransferase (C14:1), encoded by WP_068709810.1.
- H2O + Tetradecanoyl-phosphate (n-C14:1) => 2 H+ + Phosphate + Tetradecenoate (n-C14:1) in the cytosol. Acylphosphatase (C14:1), no gene assigned.
- 2-Acyl-sn-glycero-3-phosphoethanolamine (n-C14:1) + ATP + Tetradecenoate (n-C14:1) => AMP + Phosphatidylethanolamine (ditetradec-7-enoyl, n-C14:1) + Diphosphate in the cytosol. 2-acyl-glycerophospho-ethanolamine acyltransferase (n-C14:1), encoded by WP_083498233.1.
- H+ + Palmitoyl-ACP (n-C16:0ACP) + Phosphate => Acyl carrier protein + Hexadecanoyl-phosphate (n-C16:0) in the cytosol. Acyl-(acyl carrier protein):phosphate acyltransferase (C16:0), encoded by WP_068709810.1.
- Glycerol 3-phosphate + Hexadecanoyl-phosphate (n-C16:0) => 1-hexadecanoyl-sn-glycerol 3-phosphate + H+ + Phosphate in the cytosol. Acyl-phosphate:glycerol-3-phosphate acyltransferase (C16:0), encoded by WP_068706720.1.
- 1-hexadecanoyl-sn-glycerol 3-phosphate + Palmitoyl-ACP (n-C16:0ACP) => Acyl carrier protein + 1,2-dihexadecanoyl-sn-glycerol 3-phosphate in the cytosol. 1-hexadecanoyl-sn-glycerol 3-phosphate O-acyltransferase (n-C16:0) (EC 2.3.1.51), no gene assigned.
- CTP + H+ + 1,2-dihexadecanoyl-sn-glycerol 3-phosphate => CDP-1,2-dihexadecanoylglycerol + Diphosphate in the cytosol. CDP-diacylglycerol synthetase (n-C16:0) (EC 2.7.7.41), encoded by WP_068707757.1.
- CDP-1,2-dihexadecanoylglycerol + Myo-Inositol => CMP + H+ + Phosphatidyl 1D myo inositol in the cytosol. CDPPT160, no gene assigned.
- CDP-1,2-dihexadecanoylglycerol + Glycerol 3-phosphate => CMP + H+ + Phosphatidylglycerophosphate (dihexadecanoyl, n-C16:0) in the cytosol. Phosphatidylglycerol synthase (n-C16:0) (EC 2.7.8.5), no gene assigned.
- H+ + Cis-hexadec-9-enoyl-[acyl-carrier protein] (n-C16:1) + Phosphate => Acyl carrier protein + Hexadecanoyl-phosphate (n-C16:1) in the cytosol. Acyl-(acyl carrier protein):phosphate acyltransferase (C16:1), encoded by WP_068709810.1.
- Glycerol 3-phosphate + Hexadecanoyl-phosphate (n-C16:1) => 1-hexadec-9-enoyl-sn-glycerol 3-phosphate + H+ + Phosphate in the cytosol. Acyl-phosphate:glycerol-3-phosphate acyltransferase (C16:1), encoded by WP_068706720.1.
- 1-hexadec-9-enoyl-sn-glycerol 3-phosphate + Cis-hexadec-9-enoyl-[acyl-carrier protein] (n-C16:1) => Acyl carrier protein + 1,2-dihexadec-9-enoyl-sn-glycerol 3-phosphate in the cytosol. 1-hexadec-7-enoyl-sn-glycerol 3-phosphate O-acyltransferase (n-C16:1) (EC 2.3.1.51), no gene assigned.
- CTP + H+ + 1,2-dihexadec-9-enoyl-sn-glycerol 3-phosphate => CDP-1,2-dihexadec-9-enoylglycerol + Diphosphate in the cytosol. CDP-diacylglycerol synthetase (n-C16:1) (EC 2.7.7.41), encoded by WP_068707757.1.
- CDP-1,2-dihexadec-9-enoylglycerol + Glycerol 3-phosphate => CMP + H+ + Phosphatidylglycerophosphate (dihexadec-9-enoyl, n-C16:1) in the cytosol. Phosphatidylglycerol synthase (n-C16:1) (EC 2.7.8.5), no gene assigned.
- H+ + Octadecanoyl-ACP (n-C18:0ACP) + Phosphate => Acyl carrier protein + Octadecanoyl-phosphate (n-C18:0) in the cytosol. Acyl-(acyl carrier protein):phosphate acyltransferase (C18:0), encoded by WP_068709810.1.
- Glycerol 3-phosphate + Octadecanoyl-phosphate (n-C18:0) => 1-octadecanoyl-sn-glycerol 3-phosphate + H+ + Phosphate in the cytosol. Acyl-phosphate:glycerol-3-phosphate acyltransferase (C18:0), encoded by WP_068706720.1.
- 1-octadecanoyl-sn-glycerol 3-phosphate + Octadecanoyl-ACP (n-C18:0ACP) => Acyl carrier protein + 1,2-dioctadecanoyl-sn-glycerol 3-phosphate in the cytosol. 1-octadecanoyl-sn-glycerol 3-phosphate O-acyltransferase (n-C18:0) (EC 2.3.1.51), no gene assigned.
- CTP + H+ + 1,2-dioctadecanoyl-sn-glycerol 3-phosphate => CDP-1,2-dioctadecanoylglycerol + Diphosphate in the cytosol. CDP-diacylglycerol synthetase (n-C18:0) (EC 2.7.7.41), encoded by WP_068707757.1.
- CDP-1,2-dioctadecanoylglycerol + L-Serine => CMP + H+ + Phosphatidylserine (dioctadecanoyl, n-C18:0) in the cytosol. Phosphatidylserine syntase (n-C18:0) (EC 2.7.8.8), no gene assigned.
- H+ + Phosphatidylserine (dioctadecanoyl, n-C18:0) => CO2 + Phosphatidylethanolamine (dioctadecanoyl, n-C18:0) in the cytosol. Phosphatidylserine decarboxylase (n-C18:0) (EC 4.1.1.65), no gene assigned.
- H2O + 1,2-dioctadecanoyl-sn-glycerol 3-phosphate => 1,2-Diacyl-sn-glycerol (dioctadecanoyl, n-C18:0) + Phosphate in the cytosol. Phosphatidate phosphatase (n-C18:0), no gene assigned.
- 1,2-Diacyl-sn-glycerol (dioctadecanoyl, n-C18:0) + ATP => ADP + H+ + 1,2-dioctadecanoyl-sn-glycerol 3-phosphate in the cytosol. Diacylglycerol kinase (n-C18:0), encoded by WP_068706548.1.
- H+ + Cis-octadec-11-enoyl-[acyl-carrier protein] (n-C18:1) + Phosphate => Acyl carrier protein + Octadecanoyl-phosphate (n-C18:1) in the cytosol. Acyl-(acyl carrier protein):phosphate acyltransferase (C18:1), encoded by WP_068709810.1.
- Glycerol 3-phosphate + Octadecanoyl-phosphate (n-C18:1) => 1-octadec-11-enoyl-sn-glycerol 3-phosphate + H+ + Phosphate in the cytosol. Acyl-phosphate:glycerol-3-phosphate acyltransferase (C18:1), encoded by WP_068706720.1.
- 1-octadec-11-enoyl-sn-glycerol 3-phosphate + Cis-octadec-11-enoyl-[acyl-carrier protein] (n-C18:1) => Acyl carrier protein + 1,2-dioctadec-11-enoyl-sn-glycerol 3-phosphate in the cytosol. 1-octadec-7-enoyl-sn-glycerol 3-phosphate O-acyltransferase (n-C18:1) (EC 2.3.1.51), no gene assigned.
- CTP + H+ + 1,2-dioctadec-11-enoyl-sn-glycerol 3-phosphate => CDP-1,2-dioctadec-11-enoylglycerol + Diphosphate in the cytosol. CDP-diacylglycerol synthetase (n-C18:1) (EC 2.7.7.41), encoded by WP_068707757.1.
- CDP-1,2-dioctadec-11-enoylglycerol + Glycerol 3-phosphate => CMP + H+ + Phosphatidylglycerophosphate (dioctadec-11-enoyl, n-C18:1) in the cytosol. Phosphatidylglycerol synthase (n-C18:1) (EC 2.7.8.5), no gene assigned.
- H2O + 1,2-dioctadec-11-enoyl-sn-glycerol 3-phosphate => 1,2-Diacyl-sn-glycerol (dioctadec-11-enoyl, n-C18:1) + Phosphate in the cytosol. Phosphatidate phosphatase (n-C18:1), no gene assigned.
- 1,2-Diacyl-sn-glycerol (dioctadec-11-enoyl, n-C18:1) + ATP => ADP + H+ + 1,2-dioctadec-11-enoyl-sn-glycerol 3-phosphate in the cytosol. Diacylglycerol kinase (n-C18:1), encoded by WP_068706548.1.
- Acetol + H+ + NADH => (R)-Propane-1,2-diol + NAD+ in the cytosol. Aldose reductase (acetol), encoded by WP_068706755.1.
- 1,2-Diacyl-sn-glycerol (dihexadecanoyl, n-C16:0) + ATP => ADP + H+ + 1,2-dihexadecanoyl-sn-glycerol 3-phosphate in the cytosol. Diacylglycerol kinase (n-C16:0) (EC 2.7.1.107), encoded by WP_068706548.1.
- 1,2-Diacyl-sn-glycerol (dihexadec-9-enoyl, n-C16:1) + ATP => ADP + H+ + 1,2-dihexadec-9-enoyl-sn-glycerol 3-phosphate in the cytosol. Diacylglycerol kinase (n-C16:1), encoded by WP_068706548.1.
- 2-dodecanoyl-sn-glycerol 3-phosphate + H2O => Dodecanoate (n-C12:0) + Glycerol 3-phosphate + 2 H+ in the cytosol. Lysophospholipase L2 (2-acylglycerophosphotidate, n-C12:0) (EC 3.1.1.5), no gene assigned.
- 2-Acyl-sn-glycero-3-phosphoethanolamine (n-C12:0) + ATP + Dodecanoate (n-C12:0) => AMP + Phosphatidylethanolamine (didodecanoyl, n-C12:0) + Diphosphate in the cytosol. 2-acyl-glycerophospho-ethanolamine acyltransferase (n-C12:0), encoded by WP_083498233.1.
- Dodecanoyl-ACP (n-C12:0ACP) + Glycerol 3-phosphate => 1-dodecanoyl-sn-glycerol 3-phosphate + Acyl carrier protein in the cytosol. Glycerol-3-phosphate acyltransferase (C12:0) (EC 2.3.1.15), encoded by WP_068709810.1.
- Glycerol 3-phosphate + Myristoyl-ACP (n-C14:0ACP) => 1-tetradecanoyl-sn-glycerol 3-phosphate + Acyl carrier protein in the cytosol. Glycerol-3-phosphate acyltransferase (C14:0) (EC 2.3.1.15), encoded by WP_068709810.1.
- Glycerol 3-phosphate + Palmitoyl-ACP (n-C16:0ACP) => 1-hexadecanoyl-sn-glycerol 3-phosphate + Acyl carrier protein in the cytosol. Glycerol-3-phosphate acyltransferase (C16:0) (EC 2.3.1.15), encoded by WP_068706720.1 or WP_068709810.1.
- Glycerol 3-phosphate + Cis-hexadec-9-enoyl-[acyl-carrier protein] (n-C16:1) => 1-hexadec-9-enoyl-sn-glycerol 3-phosphate + Acyl carrier protein in the cytosol. Glycerol-3-phosphate acyltransferase (C16:1) (EC 2.3.1.15), encoded by WP_068706720.1 or WP_068709810.1.
- Glycerol 3-phosphate + Octadecanoyl-ACP (n-C18:0ACP) => 1-octadecanoyl-sn-glycerol 3-phosphate + Acyl carrier protein in the cytosol. Glycerol-3-phosphate acyltransferase (C18:0) (EC 2.3.1.15), encoded by WP_068706720.1 or WP_068709810.1.
- Glycerol 3-phosphate + Cis-octadec-11-enoyl-[acyl-carrier protein] (n-C18:1) => 1-octadec-11-enoyl-sn-glycerol 3-phosphate + Acyl carrier protein in the cytosol. Glycerol-3-phosphate acyltransferase (C18:1) (EC 2.3.1.15), encoded by WP_068706720.1 or WP_068709810.1.
- Glycerol 3-phosphate + NAD+ <=> Dihydroxyacetone phosphate + H+ + NADH in the cytosol. Glycerol-3-phosphate dehydrogenase (NAD) (EC 1.1.1.94), encoded by WP_068708639.1.
- Glycerol 3-phosphate + Menaquinone 7 => Dihydroxyacetone phosphate + Menaquinol 7 in the cytosol. Glycerol 3 phosphate dehydrogenase  menaquinone 7, encoded by WP_068708916.1.
- 2-tetradecanoyl-sn-glycerol 3-phosphate + H2O => Glycerol 3-phosphate + 2 H+ + Tetradecanoate (n-C14:0) in the cytosol. Lysophospholipase L2 (2-acylglycerophosphotidate, n-C14:0) (EC 3.1.1.5), no gene assigned.
- 2-octadecanoyl-sn-glycerol 3-phosphate + H2O => Glycerol 3-phosphate + 2 H+ + Octadecanoate (n-C18:0) in the cytosol. Lysophospholipase L2 (2-acylglycerophosphotidate, n-C18:0) (EC 3.1.1.5), no gene assigned.
- 2-Acyl-sn-glycero-3-phosphoethanolamine (n-C18:0) + ATP + Octadecanoate (n-C18:0) => AMP + Phosphatidylethanolamine (dioctadecanoyl, n-C18:0) + Diphosphate in the cytosol. 2-acyl-glycerophospho-ethanolamine acyltransferase (n-C18:0) (EC 2.3.1.40), encoded by WP_083498233.1.
- 2-octadec-11-enoyl-sn-glycerol 3-phosphate + H2O => Glycerol 3-phosphate + 2 H+ + Octadecenoate (n-C18:1) in the cytosol. Lysophospholipase L2 (2-acylglycerophosphotidate, n-C18:1), no gene assigned.
- 2-Acyl-sn-glycero-3-phosphoethanolamine (n-C18:1) + ATP + Octadecenoate (n-C18:1) => AMP + Phosphatidylethanolamine (dioctadec-11-enoyl, n-C18:1) + Diphosphate in the cytosol. 2-acyl-glycerophospho-ethanolamine acyltransferase (n-C18:1), encoded by WP_083498233.1.
- 2-Acyl-sn-glycero-3-phosphoethanolamine (n-C14:0) + H2O => Sn-Glycero-3-phosphoethanolamine + H+ + Tetradecanoate (n-C14:0) in the cytosol. Lysophospholipase L2 (2-acylglycerophosphoethanolamine, n-C14:0), no gene assigned.
- Sn-Glycero-3-phosphoethanolamine + H2O => Ethanolamine + Glycerol 3-phosphate + H+ in the cytosol. Glycerophosphodiester phosphodiesterase (Glycerophosphoethanolamine) (EC 3.1.4.46), encoded by WP_068706730.1 or WP_068708862.1.
- 2-Acyl-sn-glycero-3-phosphoethanolamine (n-C18:0) + H2O => Sn-Glycero-3-phosphoethanolamine + H+ + Octadecanoate (n-C18:0) in the cytosol. Lysophospholipase L2 (2-acylglycerophosphoethanolamine, n-C18:0) (EC 3.1.1.5), no gene assigned.
- H2O + 1,2-dihexadec-9-enoyl-sn-glycerol 3-phosphate => 1,2-Diacyl-sn-glycerol (dihexadec-9-enoyl, n-C16:1) + Phosphate in the periplasm. Phosphatidate phosphatase (periplasmic, n-C16:1), no gene assigned.
- H2O + Phosphatidylglycerophosphate (didodecanoyl, n-C12:0) => Phosphatidylglycerol (didodecanoyl, n-C12:0) + Phosphate in the periplasm. Phosphatidylglycerol phosphate phosphatase (periplasm, n-C14:0) (EC 3.1.3.27), no gene assigned.
- H2O + Phosphatidylglycerol (didodecanoyl, n-C12:0) => 1-Acyl-sn-glycero-3-phosphoglycerol (n-C12:0) + Dodecanoate (n-C12:0) + H+ in the periplasm. Phospholipase A2 (phosphatidylglycerol, n-C12:0) (periplasm), no gene assigned.
- 1-Acyl-sn-glycero-3-phosphoglycerol (n-C12:0) + H2O => Dodecanoate (n-C12:0) + Glycerophosphoglycerol + H+ in the periplasm. Lysophospholipase L1 (2-acylglycerophosphoglycerol, n-C12:0) (periplasm), no gene assigned.
- H2O + Phosphatidylglycerophosphate (dihexadecanoyl, n-C16:0) => Phosphatidylglycerol (dihexadecanoyl, n-C16:0) + Phosphate in the periplasm. Phosphatidylglycerol phosphate phosphatase (periplasm, n-C16:0) (EC 3.1.3.27), no gene assigned.
- H2O + Phosphatidylglycerol (dihexadecanoyl, n-C16:0) => 1-Acyl-sn-glycero-3-phosphoglycerol (n-C16:0) + H+ + Hexadecanoate (n-C16:0) in the periplasm. Phospholipase A2 (phosphatidylglycerol, n-C16:0) (periplasm), no gene assigned.
- 1-Acyl-sn-glycero-3-phosphoglycerol (n-C16:0) + H2O => Glycerophosphoglycerol + H+ + Hexadecanoate (n-C16:0) in the periplasm. Lysophospholipase L1 (2-acylglycerophosphoglycerol, n-C16:0) (periplasm), no gene assigned.
- H2O + Phosphatidylglycerophosphate (dihexadec-9-enoyl, n-C16:1) => Phosphatidylglycerol (dihexadec-9-enoyl, n-C16:1) + Phosphate in the periplasm. Phosphatidylglycerol phosphate phosphatase (periplasm, n-C16:1) (EC 3.1.3.27), no gene assigned.
- H2O + Phosphatidylglycerol (dihexadec-9-enoyl, n-C16:1) => 1-Acyl-sn-glycero-3-phosphoglycerol (n-C16:1) + H+ + Hexadecenoate (n-C16:1) in the periplasm. Phospholipase A2 (phosphatidylglycerol, n-C16:1) (periplasm), no gene assigned.
- 1-Acyl-sn-glycero-3-phosphoglycerol (n-C16:1) + H2O => Glycerophosphoglycerol + H+ + Hexadecenoate (n-C16:1) in the periplasm. Lysophospholipase L1 (2-acylglycerophosphoglycerol, n-C16:1) (periplasm), no gene assigned.
- H2O + Phosphatidylglycerophosphate (dioctadec-11-enoyl, n-C18:1) => Phosphatidylglycerol (dioctadec-11-enoyl, n-C18:1) + Phosphate in the periplasm. Phosphatidylglycerol phosphate phosphatase (periplasm, n-C18:1) (EC 3.1.3.27), no gene assigned.
- H2O + Phosphatidylglycerol (dioctadec-11-enoyl, n-C18:1) => 1-Acyl-sn-glycero-3-phosphoglycerol (n-C18:1) + H+ + Octadecenoate (n-C18:1) in the periplasm. Phospholipase A2 (phosphatidylglycerol, n-C18:1) (periplasm), no gene assigned.
- 1-Acyl-sn-glycero-3-phosphoglycerol (n-C18:1) + H2O => Glycerophosphoglycerol + H+ + Octadecenoate (n-C18:1) in the periplasm. Lysophospholipase L1 (2-acylglycerophosphoglycerol, n-C18:1) (periplasm), no gene assigned.
- H2O + 1,2-didodecanoyl-sn-glycerol 3-phosphate => 2-dodecanoyl-sn-glycerol 3-phosphate + Dodecanoate (n-C12:0) in the periplasm. Phospholipase A1 (phosphatidate, n-C12:0) (periplasm) (EC 3.1.1.32), no gene assigned.
- H2O + 1,2-ditetradecanoyl-sn-glycerol 3-phosphate => 2-tetradecanoyl-sn-glycerol 3-phosphate + Tetradecanoate (n-C14:0) in the periplasm. Phospholipase A1 (phosphatidate, n-C14:0) (periplasm) (EC 3.1.1.32), no gene assigned.
- H2O + 1,2-dioctadecanoyl-sn-glycerol 3-phosphate => 2-octadecanoyl-sn-glycerol 3-phosphate + Octadecanoate (n-C18:0) in the periplasm. Phospholipase A1 (phosphatidate, n-C18:0) (periplasm) (EC 3.1.1.32), no gene assigned.
- H2O + 1,2-dioctadec-11-enoyl-sn-glycerol 3-phosphate => 2-octadec-11-enoyl-sn-glycerol 3-phosphate + Octadecenoate (n-C18:1) in the periplasm. Phospholipase A1 (phosphatidate, n-C18:1) (periplasm), no gene assigned.
- H2O + Phosphatidylethanolamine (didodecanoyl, n-C12:0) => 2-Acyl-sn-glycero-3-phosphoethanolamine (n-C12:0) + Dodecanoate (n-C12:0) + H+ in the periplasm. Phospholipase A1 (phosphatidylethanolamine, n-C12:0) (periplasm), no gene assigned.
- H2O + Phosphatidylethanolamine (ditetradecanoyl, n-C14:0) => 2-Acyl-sn-glycero-3-phosphoethanolamine (n-C14:0) + H+ + Tetradecanoate (n-C14:0) in the periplasm. Phospholipase A1 (phosphatidylethanolamine, n-C14:0) (periplasm), no gene assigned.
- H2O + Phosphatidylethanolamine (ditetradec-7-enoyl, n-C14:1) => 2-Acyl-sn-glycero-3-phosphoethanolamine (n-C14:1) + H+ + Tetradecenoate (n-C14:1) in the periplasm. Phospholipase A1 (phosphatidylethanolamine, n-C14:1) (periplasm), no gene assigned.
- H2O + Phosphatidylethanolamine (dihexadecanoyl, n-C16:0) => 2-Acyl-sn-glycero-3-phosphoethanolamine (n-C16:0) + H+ + Hexadecanoate (n-C16:0) in the periplasm. Phospholipase A1 (phosphatidylethanolamine, n-C16:0) (periplasm) (EC 3.1.1.32), no gene assigned.
- H2O + Phosphatidylethanolamine (dihexadec-9enoyl, n-C16:1) => 2-Acyl-sn-glycero-3-phosphoethanolamine (n-C16:1) + H+ + Hexadecenoate (n-C16:1) in the periplasm. Phospholipase A1 (phosphatidylethanolamine, n-C16:1) (periplasm), no gene assigned.
- H2O + Phosphatidylethanolamine (dioctadecanoyl, n-C18:0) => 2-Acyl-sn-glycero-3-phosphoethanolamine (n-C18:0) + H+ + Octadecanoate (n-C18:0) in the periplasm. Phospholipase A1 (phosphatidylethanolamine, n-C18:0) (periplasm) (EC 3.1.1.32), no gene assigned.
- H2O + Phosphatidylethanolamine (dioctadec-11-enoyl, n-C18:1) => 2-Acyl-sn-glycero-3-phosphoethanolamine (n-C18:1) + H+ + Octadecenoate (n-C18:1) in the periplasm. Phospholipase A1 (phosphatidylethanolamine, n-C18:1) (periplasm), no gene assigned.
- H2O + 1,2-dihexadecanoyl-sn-glycerol 3-phosphate => 1-hexadecanoyl-sn-glycerol 3-phosphate + H+ + Hexadecanoate (n-C16:0) in the periplasm. Phospholipase A2 (phosphatidate, n-C16:0) (periplasm) (EC 3.1.1.4), no gene assigned.
- 1-hexadecanoyl-sn-glycerol 3-phosphate + H2O => Glycerol 3-phosphate + H+ + Hexadecanoate (n-C16:0) in the periplasm. Lysophospholipase L1 (2-acylglycerophosphotidate, n-C16:0) (periplasm) (EC 3.1.1.5), no gene assigned.

Genes: WP_083498233.1, WP_068709810.1, WP_068706755.1, WP_068706720.1, WP_068706548.1, WP_068707757.1, WP_068708639.1, WP_068708916.1, WP_068706730.1, WP_068708862.1